Organism: Christiangramia sabulilitoris. Proteins placed by automatic annotation (unreviewed entries).

Member: tRNA-guanosine(34) preQ1 transglycosylase (EC 2.4.2.29). Genes: tgt (FGM01_10230, A0A550HYR8)
  7-aminomethyl-7-carbaguanine + guanosine(34) in tRNA = 7-aminomethyl-7-carbaguanosine(34) in tRNA + guanine [RHEA:24104]
Member: S-adenosylmethionine:tRNA ribosyltransferase-isomerase (EC 2.4.99.17). Genes: queA (FGM01_11230, A0A550I0N9)
  7-aminomethyl-7-carbaguanosine(34) in tRNA + S-adenosyl-L-methionine = epoxyqueuosine(34) in tRNA + adenine + L-methionine + 2 H(+) [RHEA:32155]
Member: epoxyqueuosine reductase (EC 1.17.99.6). Genes: queG (FGM01_12095, A0A550HZT3)
  epoxyqueuosine(34) in tRNA + AH2 = queuosine(34) in tRNA + A + H2O [RHEA:32159]

Pathway: tRNA-queuosine biosynthesis (trna modification) in Christiangramia sabulilitoris.
